Photobacterium_phosphoreum_MAG_01_testmultiplegenomes (TheMEMOLab/SalmonMicrobialGenomeAtlas_SMGA): Thiamine metabolism
Organism: Photobacterium phosphoreum
6 reactions and 4 genes.
The model file names no subsystems; reactions are grouped by the subsystem or pathway that their identifiers have in BiGG, VMH, KEGG or MetaCyc, so a group may be only a fragment of its pathway.

- ATP + Thiamin => H+ + ADP + Thiamin monophosphate in the cytosol. ATP thiamine phosphotransferase (EC 2.7.1.89), encoded by unknown gene.
- ATP + H+ + Thiamin monophosphate => ADP + Thiamine diphosphate in the cytosol. ATP thiamin phosphate phosphotransferase (EC 2.7.4.16), encoded by Photobacterium_phosphoreum_MAG_01__testmultiplegenomes.RAST.CDS.734.
- 4-Methyl-5-(2-phosphoethyl)-thiazole + 2-Methyl-4-amino-5-hydroxymethylpyrimidine diphosphate => Diphosphate + Thiamin monophosphate in the cytosol. 2 methyl 4 amino 5 hydroxymethylpyrimidine diphosphate 4 methyl 5 2 phosphoethyl thiazole 2 methyl 4 aminopyridine 5 methenyltransferase (EC 2.5.1.3), encoded by Photobacterium_phosphoreum_MAG_01__testmultiplegenomes.RAST.CDS.1011.
- H+ + Pyruvate + Glyceraldehyde 3-phosphate => CO2 + 1-deoxy-D-xylulose 5-phosphate in the cytosol. 1 Deoxy D xylulose 5 phosphate pyruvate lyase carboxylating (EC 2.2.1.7), encoded by Photobacterium_phosphoreum_MAG_01__testmultiplegenomes.RAST.CDS.732.
- S-Adenosyl-L-methionine + 5-amino-1-(5-phospho-D-ribosyl)imidazole <=> H+ + L-Methionine + Formate + 5'-Deoxyadenosine + 4-Amino-2-methyl-5-phosphomethylpyrimidine + Carbon monoxide in the cytosol. thiC gene name (EC 4.1.99.17), encoded by Photobacterium_phosphoreum_MAG_01__testmultiplegenomes.RAST.CDS.1012.
- 2 H+ + 2-Methyl-4-amino-5-hydroxymethylpyrimidine diphosphate + 2-(2-Carboxy-4-methylthiazol-5-yl)ethyl phosphate => Diphosphate + CO2 + Thiamin monophosphate in the cytosol. thiamine phosphate diphosphorylase (EC 2.5.1.3), encoded by Photobacterium_phosphoreum_MAG_01__testmultiplegenomes.RAST.CDS.1011.